A KEGG organism pathway
Organism: Brevibacterium flavum (Prokaryotes > Bacteria > Actinomycetota > Corynebacterium)
Projected from a reference pathway through KEGG orthologs, so not all of it need apply to this organism.

[Reaction sequence 1 (genes listed for only part of it)]
(1) Catechol => cis,cis-Muconate. Catechol + Oxygen <=> cis,cis-Muconate (R00817, EC 1.13.11.1). Catalysed by catechol 1,2-dioxygenase: C628_11645.
(2) cis,cis-Muconate <=> (S)-5-Oxo-2,5-dihydrofuran-2-acetate (R06989, EC 5.5.1.1). Catalysed by muconate cycloisomerase: C628_11640.
(3) (S)-5-Oxo-2,5-dihydrofuran-2-acetate <=> 2-Oxo-2,3-dihydrofuran-5-acetate (R06990, EC 5.3.3.4). Catalysed by muconolactone D-isomerase: C628_11635.
(4) 2-Oxo-2,3-dihydrofuran-5-acetate => 3-Oxoadipate. Reaction R02991. No gene is listed for this step.

[Further reactions]
- Cyclohexane-1-carboxylate => trans-4-Hydroxycyclohexanecarboxylate. Cyclohexane-1-carboxylate + 2 Reduced ferredoxin + Oxygen + 2 H+ <=> trans-4-Hydroxycyclohexanecarboxylate + 2 Oxidized ferredoxin + H2O (R13327, EC 1.14.15.40). Catalysed by 3-phenylpropionate/trans-cinnamate dioxygenase ferredoxin reductase component: C628_03195, C628_13420; ferredoxin, 2Fe-2S: C628_03200.
- Catechol => 2-Hydroxymuconate semialdehyde. Catechol + Oxygen <=> 2-Hydroxymuconate semialdehyde (R00816, EC 1.13.11.2). Catalysed by catechol 2,3-dioxygenase: C628_10080.
- Benzene-1,2,4-triol => 3-Hydroxy-cis,cis-muconate. Benzene-1,2,4-triol + Oxygen <=> 3-Hydroxy-cis,cis-muconate (R04061, EC 1.13.11.37). Catalysed by hydroxyquinol 1,2-dioxygenase: C628_15410.
- 2-Maleylacetate => 3-Oxoadipate. 3-Oxoadipate + NAD+ <=> 2-Maleylacetate + NADH + H+ (R02988, EC 1.3.1.32). Catalysed by maleylacetate reductase: C628_15415.
- 2-Maleylacetate => 3-Oxoadipate. 3-Oxoadipate + NADP+ <=> 2-Maleylacetate + NADPH + H+ (R02989, EC 1.3.1.32). Catalysed by maleylacetate reductase: C628_15415.
- 3,4-Dihydroxybenzoate => 3-Carboxy-cis,cis-muconate. 3,4-Dihydroxybenzoate + Oxygen <=> 3-Carboxy-cis,cis-muconate (R01631, EC 1.13.11.3). Catalysed by protocatechuate 3,4-dioxygenase, alpha subunit: C628_11620; protocatechuate 3,4-dioxygenase, beta subunit: C628_11625.
- 3-Carboxy-cis,cis-muconate => 2-Carboxy-2,5-dihydro-5-oxofuran-2-acetate. 2-Carboxy-2,5-dihydro-5-oxofuran-2-acetate <=> 3-Carboxy-cis,cis-muconate (R03307, EC 5.5.1.2). Catalysed by 3-carboxy-cis,cis-muconate cycloisomerase: C628_09880, C628_11615.
- 2-Carboxy-2,5-dihydro-5-oxofuran-2-acetate <=> 2-Oxo-2,3-dihydrofuran-5-acetate. 2-Carboxy-2,5-dihydro-5-oxofuran-2-acetate <=> 2-Oxo-2,3-dihydrofuran-5-acetate + CO2 (R03470, EC 4.1.1.44). Catalysed by 4-carboxymuconolactone decarboxylase: C628_11610.
- 4-Hydroxybenzoate <=> 3,4-Dihydroxybenzoate. 4-Hydroxybenzoate + Oxygen + NADPH + H+ <=> 3,4-Dihydroxybenzoate + NADP+ + H2O (R01298, EC 1.14.13.2). Catalysed by p-hydroxybenzoate 3-monooxygenase: C628_05845.
- Glutaryl-CoA => Crotonoyl-CoA. Glutaryl-CoA + Electron-transferring flavoprotein <=> Crotonoyl-CoA + Reduced electron-transferring flavoprotein + CO2 (R02488, EC 1.3.8.6). Catalysed by glutaryl-CoA dehydrogenase: C628_01635.
- Acetoacetyl-CoA => Acetyl-CoA. 2 Acetyl-CoA <=> CoA + Acetoacetyl-CoA (R00238, EC 2.3.1.9). Catalysed by acetyl-CoA C-acetyltransferase: C628_11590.
- 3-Hydroxybenzoate => 2,5-Dihydroxybenzoate. 3-Hydroxybenzoate + Oxygen + NADH + H+ <=> 2,5-Dihydroxybenzoate + NAD+ + H2O (R02589, EC 1.14.13.24). Catalysed by 3-hydroxybenzoate 6-monooxygenase: C628_15275.
- 3-Sulfocatechol => 2-Hydroxymuconate. 3-Sulfocatechol + Oxygen + H2O <=> 2-Hydroxymuconate + Sulfite (R07795, EC 1.13.11.2). Catalysed by catechol 2,3-dioxygenase: C628_10080.
- Benzoate => (1R,6S)-1,6-Dihydroxycyclohexa-2,4-diene-1-carboxylate. Benzoate + NADH + H+ + Oxygen <=> (1R,6S)-1,6-Dihydroxycyclohexa-2,4-diene-1-carboxylate + NAD+ (R05621, EC 1.14.12.10). Catalysed by benzoate/toluate 1,2-dioxygenase subunit alpha: C628_11650; benzoate/toluate 1,2-dioxygenase subunit beta: C628_11655; benzoate/toluate 1,2-dioxygenase reductase component: C628_11660.
- (1R,6S)-1,6-Dihydroxycyclohexa-2,4-diene-1-carboxylate => Catechol. (1R,6S)-1,6-Dihydroxycyclohexa-2,4-diene-1-carboxylate + NAD+ <=> Catechol + NADH + CO2 + H+ (R00813, EC 1.3.1.25). Catalysed by dihydroxycyclohexadiene carboxylate dehydrogenase: benD (C628_11665).
- Benzoate => (1R,6S)-1,6-Dihydroxycyclohexa-2,4-diene-1-carboxylate. Benzoate + NADPH + H+ + Oxygen <=> (1R,6S)-1,6-Dihydroxycyclohexa-2,4-diene-1-carboxylate + NADP+ (R05622, EC 1.14.12.10). Catalysed by benzoate/toluate 1,2-dioxygenase subunit alpha: C628_11650; benzoate/toluate 1,2-dioxygenase subunit beta: C628_11655; benzoate/toluate 1,2-dioxygenase reductase component: C628_11660.

The pathway described above: Benzoate degradation - Brevibacterium flavum
KEGG pathway bfv00362
Class: Metabolism > Xenobiotics biodegradation and metabolism

[Modules complete in this genome]
- Benzoate degradation, benzoate => catechol / methylbenzoate => methylcatechol (M00551)
